Organism: Petunia axillaris
Source: PlantRegMap
Method: promoter scan with the factor's binding motif, no further support

Genes with the motif in their promoter (210):
Peaxi162Scf00171g00525, Peaxi162Scf00661g00042, Peaxi162Scf00556g00018, Peaxi162Scf00099g00033, Peaxi162Scf00811g00010, Peaxi162Scf00110g00120, Peaxi162Scf00011g00934, Peaxi162Scf00207g01630, Peaxi162Scf00001g10123, Peaxi162Scf00030g00252, Peaxi162Scf00310g00057, Peaxi162Scf00415g00213, Peaxi162Scf00102g01058, Peaxi162Scf00463g00121, Peaxi162Scf00192g00036, Peaxi162Scf00828g00312, Peaxi162Scf00423g00076, Peaxi162Scf00362g00102, Peaxi162Scf00966g00125, Peaxi162Scf00286g00015, Peaxi162Scf01100g00112, Peaxi162Scf00595t00001, Peaxi162Scf00880g00022, Peaxi162Scf00003g01938, Peaxi162Scf00003g05376,
Peaxi162Scf00374g00043, Peaxi162Scf00002g00720, Peaxi162Scf00404g00036, Peaxi162Scf00535g00024, Peaxi162Scf00086t00131, Peaxi162Scf00363g00727, Peaxi162Scf00588g00074, Peaxi162Scf00319g00015, Peaxi162Scf00078g01223, Peaxi162Scf01058g00113, Peaxi162Scf00595t00002, Peaxi162Scf00186g00004, Peaxi162Scf01475g00018, Peaxi162Scf00081g00716, Peaxi162Scf00189g00117, Peaxi162Scf00038g02644, Peaxi162Scf00016g01734, Peaxi162Scf00302g00052, Peaxi162Scf00423g00097, Peaxi162Scf00724g00004, Peaxi162Scf00047g00440, Peaxi162Scf00016g00836, Peaxi162Scf00677g00029, Peaxi162Scf08257g00001, Peaxi162Scf00139g01113,
Peaxi162Scf00003g00125, Peaxi162Scf00100g00714, Peaxi162Scf00003g00042, Peaxi162Scf00119t00062, Peaxi162Scf00129g01650, Peaxi162Scf00057g00225, Peaxi162Scf00247g00320, Peaxi162Scf00099g01610, Peaxi162Scf00265g00015, Peaxi162Scf00352g01036, Peaxi162Scf00064g00099, Peaxi162Scf00299g00720, Peaxi162Scf00003g00123, Peaxi162Scf00408g00847, Peaxi162Scf00050g02421, Peaxi162Scf00516g00423, Peaxi162Scf00914g00530, Peaxi162Scf00208g00028, Peaxi162Scf00192g01118, Peaxi162Scf00848g00115, Peaxi162Scf00253g00142, Peaxi162Scf00011g00188, Peaxi162Scf00074g01320, Peaxi162Scf00130g00720, Peaxi162Scf00097g01218,
Peaxi162Scf00089g00323, Peaxi162Scf00012g00231, Peaxi162Scf00546g00322, Peaxi162Scf00103g00114, Peaxi162Scf00359g00311, Peaxi162Scf00070g00024, Peaxi162Scf00252g00020, Peaxi162Scf00299g00340, Peaxi162Scf00013g00106, Peaxi162Scf00015g00327, Peaxi162Scf00074g00431, Peaxi162Scf00089g00427, Peaxi162Scf00091g00143, Peaxi162Scf00200g00064, Peaxi162Scf00160g00719, Peaxi162Scf00420g00132, Peaxi162Scf00154g00223, Peaxi162Scf00928g00034, Peaxi162Scf00222g00822, Peaxi162Scf00141g01119, Peaxi162Scf00417g01337, Peaxi162Scf00773g00031, Peaxi162Scf00152g00641, Peaxi162Scf25743g00025, Peaxi162Scf00811g00443,
Peaxi162Scf00036g01621, Peaxi162Scf01424g00013, Peaxi162Scf00076g01010, Peaxi162Scf76455g00005, Peaxi162Scf00880g00321, Peaxi162Scf01303g00011, Peaxi162Scf00358g00512, Peaxi162Scf00779g00210, Peaxi162Scf00015g00049, Peaxi162Scf00988g00321, Peaxi162Scf00798t00031, Peaxi162Scf00768g00112, Peaxi162Scf00527g00742, Peaxi162Scf00043g00065, Peaxi162Scf00744g00349, Peaxi162Scf00011g00635, Peaxi162Scf00122g02013, Peaxi162Scf00765g00015, Peaxi162Scf00076g01057, Peaxi162Scf00395g00317, Peaxi162Scf00384g00028, Peaxi162Scf01138g00111, Peaxi162Scf00423g00316, Peaxi162Scf00021g00205, Peaxi162Scf00351g00618,
Peaxi162Scf00097g00213, Peaxi162Scf00361g00062, Peaxi162Scf00637g00001, Peaxi162Scf00225g00417, Peaxi162Scf00117g01317, Peaxi162Scf00672g00047, Peaxi162Scf00236g00077, Peaxi162Scf01004g00013, Peaxi162Scf00225g00625, Peaxi162Scf00025g00321, Peaxi162Scf00120g00155, Peaxi162Scf00458g00213, Peaxi162Scf00490g00311, Peaxi162Scf00011g02911, Peaxi162Scf00045g02530, Peaxi162Scf00528g00053, Peaxi162Scf00481g00727, Peaxi162Scf00045g00004, Peaxi162Scf00274g00613, Peaxi162Scf00158g00230, Peaxi162Scf00389g00071, Peaxi162Scf00284g00418, Peaxi162Scf00079g02332, Peaxi162Scf00009g02613, Peaxi162Scf00313g00031,
Peaxi162Scf00472g00313, Peaxi162Scf00192g00719, Peaxi162Scf00016g01825, Peaxi162Scf00057g00084, Peaxi162Scf00120g00519, Peaxi162Scf00021g00103, Peaxi162Scf00442g00052, Peaxi162Scf00858g00217, Peaxi162Scf00209g00932, Peaxi162Scf00415g00518, Peaxi162Scf00659g00022, Peaxi162Scf00073g02117, Peaxi162Scf00366g00529, Peaxi162Scf00329g00813, Peaxi162Scf01030g00115, Peaxi162Scf00535g00026, Peaxi162Scf01535g00003, Peaxi162Scf00451g00821, Peaxi162Scf00128g00052, Peaxi162Scf00166g00336, Peaxi162Scf00223g00810, Peaxi162Scf00753g00333, Peaxi162Scf00003g01722, Peaxi162Scf00029g00127, Peaxi162Scf00040g03015,
Peaxi162Scf00498g00117, Peaxi162Scf00313g00712, Peaxi162Scf00436g00013, Peaxi162Scf00252g00119, Peaxi162Scf00516g00216, Peaxi162Scf00352g00711, Peaxi162Scf00013g00336, Peaxi162Scf00391g00618, Peaxi162Scf00921g00121, Peaxi162Scf00568g00013, Peaxi162Scf00551g00610, Peaxi162Scf00002g00492, Peaxi162Scf00004g00127, Peaxi162Scf00263g00027, Peaxi162Scf00158g00011, Peaxi162Scf00661g00421, Peaxi162Scf00090g00207, Peaxi162Scf00284g00821, Peaxi162Scf00384g00027, Peaxi162Scf00092g00718, Peaxi162Scf00539g00411, Peaxi162Scf00074g01412, Peaxi162Scf00423g00723, Peaxi162Scf00359g10124, Peaxi162Scf00009g00319,
Peaxi162Scf00904g00132, Peaxi162Scf00045g00031, Peaxi162Scf00744g00338, Peaxi162Scf00208g00083, Peaxi162Scf00253g01319, Peaxi162Scf00011g00639, Peaxi162Scf00563g00007, Peaxi162Scf00252g00914, Peaxi162Scf00406g00132, Peaxi162Scf00057g00419

Regulon: Peaxi162Scf00078g00024 targets
